A KEGG organism pathway
Organism: Mycolicibacterium vanbaalenii (Prokaryotes > Bacteria > Actinomycetota > Mycolicibacterium)
Derived from the reference map by orthology, which does not show that the pathway is active here.

Reaction sequence 1
1. Acetyl-[acyl-carrier protein] + Malonyl-[acyl-carrier protein] => Acetoacetyl-[acp]. Acetyl-[acyl-carrier protein] + Malonyl-[acyl-carrier protein] <=> Acetoacetyl-[acp] + CO2 + Acyl-carrier protein (R04355, EC 2.3.1.-). Catalysed by fatty acid synthase, bacteria type: Mvan_4125.
2. Acetoacetyl-[acp] <=> (3R)-3-Hydroxybutanoyl-[acyl-carrier protein]. (3R)-3-Hydroxybutanoyl-[acyl-carrier protein] + NADP+ <=> Acetoacetyl-[acp] + NADPH + H+ (R04533, EC 1.1.1.100, 2.3.1.-). Catalysed by 3-oxoacyl-[acyl-carrier protein] reductase: Mvan_0259, Mvan_0607, Mvan_1975, Mvan_1991, Mvan_3989, Mvan_4209, Mvan_4228, Mvan_4643, Mvan_5573, Mvan_5843; fatty acid synthase, bacteria type: Mvan_4125.
3. (3R)-3-Hydroxybutanoyl-[acyl-carrier protein] <=> But-2-enoyl-[acyl-carrier protein]. (3R)-3-Hydroxybutanoyl-[acyl-carrier protein] <=> But-2-enoyl-[acyl-carrier protein] + H2O (R04428, EC 2.3.1.-). Catalysed by fatty acid synthase, bacteria type: Mvan_4125.
4. But-2-enoyl-[acyl-carrier protein] <=> Butyryl-[acp]. Butyryl-[acp] + NAD+ <=> But-2-enoyl-[acyl-carrier protein] + NADH + H+ (R04429, EC 1.3.1.9, 2.3.1.-). Catalysed by enoyl-[acyl-carrier protein] reductase II: Mvan_5586; fatty acid synthase, bacteria type: Mvan_4125.
5. Butyryl-[acp] + Malonyl-[acyl-carrier protein] => 3-Oxohexanoyl-[acp]. Butyryl-[acp] + Malonyl-[acyl-carrier protein] <=> 3-Oxohexanoyl-[acp] + CO2 + Acyl-carrier protein (R04952, EC 2.3.1.-). Catalysed by fatty acid synthase, bacteria type: Mvan_4125.
6. 3-Oxohexanoyl-[acp] <=> (3R)-3-Hydroxyhexanoyl-[acyl-carrier protein]. (3R)-3-Hydroxyhexanoyl-[acyl-carrier protein] + NADP+ <=> 3-Oxohexanoyl-[acp] + NADPH + H+ (R04953, EC 1.1.1.100, 2.3.1.-). Catalysed by 3-oxoacyl-[acyl-carrier protein] reductase: Mvan_0259, Mvan_0607, Mvan_1975, Mvan_1991, Mvan_3989, Mvan_4209, Mvan_4228, Mvan_4643, Mvan_5573, Mvan_5843; fatty acid synthase, bacteria type: Mvan_4125.
7. (3R)-3-Hydroxyhexanoyl-[acyl-carrier protein] <=> trans-Hex-2-enoyl-[acp]. (3R)-3-Hydroxyhexanoyl-[acyl-carrier protein] <=> trans-Hex-2-enoyl-[acp] + H2O (R04954, EC 2.3.1.-). Catalysed by fatty acid synthase, bacteria type: Mvan_4125.
8. trans-Hex-2-enoyl-[acp] <=> Hexanoyl-[acp]. Hexanoyl-[acp] + NAD+ <=> trans-Hex-2-enoyl-[acp] + NADH + H+ (R04955, EC 1.3.1.9, 2.3.1.-). Catalysed by enoyl-[acyl-carrier protein] reductase II: Mvan_5586; fatty acid synthase, bacteria type: Mvan_4125.
9. Hexanoyl-[acp] + Malonyl-[acyl-carrier protein] => 3-Oxooctanoyl-[acp]. Hexanoyl-[acp] + Malonyl-[acyl-carrier protein] <=> 3-Oxooctanoyl-[acp] + CO2 + Acyl-carrier protein (R04957, EC 2.3.1.-). Catalysed by fatty acid synthase, bacteria type: Mvan_4125.
10. 3-Oxooctanoyl-[acp] <=> (3R)-3-Hydroxyoctanoyl-[acyl-carrier protein]. (3R)-3-Hydroxyoctanoyl-[acyl-carrier protein] + NADP+ <=> 3-Oxooctanoyl-[acp] + NADPH + H+ (R04536, EC 1.1.1.100, 2.3.1.-). Catalysed by 3-oxoacyl-[acyl-carrier protein] reductase: Mvan_0259, Mvan_0607, Mvan_1975, Mvan_1991, Mvan_3989, Mvan_4209, Mvan_4228, Mvan_4643, Mvan_5573, Mvan_5843; fatty acid synthase, bacteria type: Mvan_4125.
11. (3R)-3-Hydroxyoctanoyl-[acyl-carrier protein] <=> trans-Oct-2-enoyl-[acp]. (3R)-3-Hydroxyoctanoyl-[acyl-carrier protein] <=> trans-Oct-2-enoyl-[acp] + H2O (R04537, EC 2.3.1.-). Catalysed by fatty acid synthase, bacteria type: Mvan_4125.
12. trans-Oct-2-enoyl-[acp] <=> Octanoyl-[acp]. Octanoyl-[acp] + NAD+ <=> trans-Oct-2-enoyl-[acp] + NADH + H+ (R04958, EC 1.3.1.9, 2.3.1.-). Catalysed by enoyl-[acyl-carrier protein] reductase II: Mvan_5586; fatty acid synthase, bacteria type: Mvan_4125.
13. Octanoyl-[acp] + Malonyl-[acyl-carrier protein] => 3-Oxodecanoyl-[acp]. Octanoyl-[acp] + Malonyl-[acyl-carrier protein] <=> 3-Oxodecanoyl-[acp] + CO2 + Acyl-carrier protein (R04960, EC 2.3.1.-). Catalysed by fatty acid synthase, bacteria type: Mvan_4125.
14. 3-Oxodecanoyl-[acp] <=> (3R)-3-Hydroxydecanoyl-[acyl-carrier protein]. (3R)-3-Hydroxydecanoyl-[acyl-carrier protein] + NADP+ <=> 3-Oxodecanoyl-[acp] + NADPH (R04534, EC 1.1.1.100, 2.3.1.-). Catalysed by 3-oxoacyl-[acyl-carrier protein] reductase: Mvan_0259, Mvan_0607, Mvan_1975, Mvan_1991, Mvan_3989, Mvan_4209, Mvan_4228, Mvan_4643, Mvan_5573, Mvan_5843; fatty acid synthase, bacteria type: Mvan_4125.
15. (3R)-3-Hydroxydecanoyl-[acyl-carrier protein] <=> trans-Dec-2-enoyl-[acp]. (3R)-3-Hydroxydecanoyl-[acyl-carrier protein] <=> trans-Dec-2-enoyl-[acp] + H2O (R04535, EC 2.3.1.-). Catalysed by fatty acid synthase, bacteria type: Mvan_4125.
16. trans-Dec-2-enoyl-[acp] <=> Decanoyl-[acp]. Decanoyl-[acp] + NAD+ <=> trans-Dec-2-enoyl-[acp] + NADH + H+ (R04961, EC 1.3.1.9, 2.3.1.-). Catalysed by enoyl-[acyl-carrier protein] reductase II: Mvan_5586; fatty acid synthase, bacteria type: Mvan_4125.
17. Decanoyl-[acp] + Malonyl-[acyl-carrier protein] => 3-Oxododecanoyl-[acp]. Decanoyl-[acp] + Malonyl-[acyl-carrier protein] <=> 3-Oxododecanoyl-[acp] + CO2 + Acyl-carrier protein (R04963, EC 2.3.1.-). Catalysed by fatty acid synthase, bacteria type: Mvan_4125.
18. 3-Oxododecanoyl-[acp] <=> (3R)-3-Hydroxydodecanoyl-[acyl-carrier protein]. (3R)-3-Hydroxydodecanoyl-[acyl-carrier protein] + NADP+ <=> 3-Oxododecanoyl-[acp] + NADPH + H+ (R04964, EC 1.1.1.100, 2.3.1.-). Catalysed by 3-oxoacyl-[acyl-carrier protein] reductase: Mvan_0259, Mvan_0607, Mvan_1975, Mvan_1991, Mvan_3989, Mvan_4209, Mvan_4228, Mvan_4643, Mvan_5573, Mvan_5843; fatty acid synthase, bacteria type: Mvan_4125.
19. (3R)-3-Hydroxydodecanoyl-[acyl-carrier protein] <=> trans-Dodec-2-enoyl-[acp]. (3R)-3-Hydroxydodecanoyl-[acyl-carrier protein] <=> trans-Dodec-2-enoyl-[acp] + H2O (R04965, EC 2.3.1.-). Catalysed by fatty acid synthase, bacteria type: Mvan_4125.
20. trans-Dodec-2-enoyl-[acp] <=> Dodecanoyl-[acyl-carrier protein]. Dodecanoyl-[acyl-carrier protein] + NAD+ <=> trans-Dodec-2-enoyl-[acp] + NADH + H+ (R04724, EC 1.3.1.9, 2.3.1.-). Catalysed by enoyl-[acyl-carrier protein] reductase II: Mvan_5586; fatty acid synthase, bacteria type: Mvan_4125.
21. Dodecanoyl-[acyl-carrier protein] + Malonyl-[acyl-carrier protein] => 3-Oxotetradecanoyl-[acp]. Dodecanoyl-[acyl-carrier protein] + Malonyl-[acyl-carrier protein] <=> 3-Oxotetradecanoyl-[acp] + CO2 + Acyl-carrier protein (R04726, EC 2.3.1.-). Catalysed by fatty acid synthase, bacteria type: Mvan_4125.
22. 3-Oxotetradecanoyl-[acp] <=> (3R)-3-Hydroxytetradecanoyl-[acyl-carrier protein]. (3R)-3-Hydroxytetradecanoyl-[acyl-carrier protein] + NADP+ <=> 3-Oxotetradecanoyl-[acp] + NADPH + H+ (R04566, EC 1.1.1.100, 2.3.1.-). Catalysed by 3-oxoacyl-[acyl-carrier protein] reductase: Mvan_0259, Mvan_0607, Mvan_1975, Mvan_1991, Mvan_3989, Mvan_4209, Mvan_4228, Mvan_4643, Mvan_5573, Mvan_5843; fatty acid synthase, bacteria type: Mvan_4125.
23. (3R)-3-Hydroxytetradecanoyl-[acyl-carrier protein] <=> trans-Tetradec-2-enoyl-[acp]. (3R)-3-Hydroxytetradecanoyl-[acyl-carrier protein] <=> trans-Tetradec-2-enoyl-[acp] + H2O (R04568, EC 2.3.1.-). Catalysed by fatty acid synthase, bacteria type: Mvan_4125.
24. trans-Tetradec-2-enoyl-[acp] <=> Tetradecanoyl-[acp]. Tetradecanoyl-[acp] + NAD+ <=> trans-Tetradec-2-enoyl-[acp] + NADH + H+ (R04966, EC 1.3.1.9, 2.3.1.-). Catalysed by enoyl-[acyl-carrier protein] reductase II: Mvan_5586; fatty acid synthase, bacteria type: Mvan_4125.
25. Tetradecanoyl-[acp] + Malonyl-[acyl-carrier protein] => 3-Oxohexadecanoyl-[acp]. Tetradecanoyl-[acp] + Malonyl-[acyl-carrier protein] <=> 3-Oxohexadecanoyl-[acp] + CO2 + Acyl-carrier protein (R04968, EC 2.3.1.-). Catalysed by fatty acid synthase, bacteria type: Mvan_4125.
26. 3-Oxohexadecanoyl-[acp] <=> (3R)-3-Hydroxypalmitoyl-[acyl-carrier protein]. (3R)-3-Hydroxypalmitoyl-[acyl-carrier protein] + NADP+ <=> 3-Oxohexadecanoyl-[acp] + NADPH + H+ (R04543, EC 1.1.1.100, 2.3.1.-). Catalysed by 3-oxoacyl-[acyl-carrier protein] reductase: Mvan_0259, Mvan_0607, Mvan_1975, Mvan_1991, Mvan_3989, Mvan_4209, Mvan_4228, Mvan_4643, Mvan_5573, Mvan_5843; fatty acid synthase, bacteria type: Mvan_4125.
27. (3R)-3-Hydroxypalmitoyl-[acyl-carrier protein] <=> trans-Hexadec-2-enoyl-[acp]. (3R)-3-Hydroxypalmitoyl-[acyl-carrier protein] <=> trans-Hexadec-2-enoyl-[acp] + H2O (R04544, EC 2.3.1.-). Catalysed by fatty acid synthase, bacteria type: Mvan_4125.
28. trans-Hexadec-2-enoyl-[acp] <=> Hexadecanoyl-[acp]. Hexadecanoyl-[acp] + NAD+ <=> trans-Hexadec-2-enoyl-[acp] + NADH + H+ (R04969, EC 1.3.1.9, 2.3.1.-). Catalysed by enoyl-[acyl-carrier protein] reductase II: Mvan_5586; fatty acid synthase, bacteria type: Mvan_4125.

Reaction sequence 2
1. Acetyl-CoA <=> Malonyl-CoA. ATP + Acetyl-CoA + HCO3- <=> ADP + Orthophosphate + Malonyl-CoA (R00742, EC 6.4.1.2). Catalysed by acetyl-CoA carboxylase biotin carboxyl carrier protein: Mvan_1780; acetyl-CoA/propionyl-CoA/long-chain acyl-CoA carboxylase, biotin carboxylase, biotin carboxyl carrier protein: Mvan_1664; acetyl-CoA/propionyl-CoA carboxylase carboxyl transferase subunit: Mvan_3758.
2. Malonyl-CoA => Malonyl-[acyl-carrier protein]. Malonyl-CoA + Acyl-carrier protein <=> CoA + Malonyl-[acyl-carrier protein] (R01626, EC 2.3.1.39, 2.3.1.-). Catalysed by [acyl-carrier-protein] S-malonyltransferase: Mvan_1250, Mvan_3754; fatty acid synthase, bacteria type: Mvan_4125.
3. From the substrate of step 1: Acetyl-CoA => Acetyl-[acyl-carrier protein]. Acetyl-CoA + Acyl-carrier protein <=> CoA + Acetyl-[acyl-carrier protein] (R01624, EC 2.3.1.-). Catalysed by fatty acid synthase, bacteria type: Mvan_4125.
4. Acetyl-[acyl-carrier protein] + Malonyl-[acyl-carrier protein] => Acetoacetyl-[acp]. Reaction R04355 (Mvan_4125), as in step 1 of reaction sequence 1.
- Alternative to steps 3-4: Acetyl-CoA + Malonyl-[acyl-carrier protein] => Acetoacetyl-[acp]. Acetyl-CoA + Malonyl-[acyl-carrier protein] <=> Acetoacetyl-[acp] + CoA + CO2 (R10707, EC 2.3.1.180). Catalysed by 3-oxoacyl-[acyl-carrier-protein] synthase III: Mvan_1354.

Further reactions
- Hexadecanoic acid => Palmitoyl-CoA. ATP + Hexadecanoic acid + CoA <=> AMP + Palmitoyl-CoA + Diphosphate (R01280, EC 6.2.1.3). Catalysed by long-chain-fatty-acid---CoA ligase: Mvan_0943, Mvan_1594, Mvan_3549, Mvan_4256, Mvan_5064.
- 3-Oxoacyl-[acyl-carrier protein] <=> (3R)-3-Hydroxyacyl-[acyl-carrier protein]. (3R)-3-Hydroxyacyl-[acyl-carrier protein] + NADP+ <=> 3-Oxoacyl-[acyl-carrier protein] + NADPH + H+ (R02767, EC 1.1.1.100). Catalysed by 3-oxoacyl-[acyl-carrier protein] reductase: Mvan_0259, Mvan_0607, Mvan_1975, Mvan_1991, Mvan_3989, Mvan_4209, Mvan_4228, Mvan_4643, Mvan_5573, Mvan_5843.
- trans-2,3-Dehydroacyl-[acyl-carrier protein] <=> Acyl-[acyl-carrier protein]. Acyl-[acyl-carrier protein] + NAD+ <=> trans-2,3-Dehydroacyl-[acyl-carrier protein] + NADH + H+ (R01403, EC 1.3.1.9). Catalysed by enoyl-[acyl-carrier protein] reductase II: Mvan_5586.
- Hexadecanoyl-[acp] + Malonyl-[acyl-carrier protein] => 3-Oxostearoyl-[acp]. Hexadecanoyl-[acp] + Malonyl-[acyl-carrier protein] <=> 3-Oxostearoyl-[acp] + Acyl-carrier protein + CO2 (R07762, EC 2.3.1.-). Catalysed by fatty acid synthase, bacteria type: Mvan_4125.
- 3-Oxostearoyl-[acp] <=> (3R)-3-Hydroxyoctadecanoyl-[acyl-carrier protein]. 3-Oxostearoyl-[acp] + NADPH + H+ <=> (3R)-3-Hydroxyoctadecanoyl-[acyl-carrier protein] + NADP+ (R07763, EC 1.1.1.100, 2.3.1.-). Catalysed by 3-oxoacyl-[acyl-carrier protein] reductase: Mvan_0259, Mvan_0607, Mvan_1975, Mvan_1991, Mvan_3989, Mvan_4209, Mvan_4228, Mvan_4643, Mvan_5573, Mvan_5843; fatty acid synthase, bacteria type: Mvan_4125.
- (3R)-3-Hydroxyoctadecanoyl-[acyl-carrier protein] <=> (2E)-Octadecenoyl-[acp]. (3R)-3-Hydroxyoctadecanoyl-[acyl-carrier protein] <=> (2E)-Octadecenoyl-[acp] + H2O (R07764, EC 2.3.1.-). Catalysed by fatty acid synthase, bacteria type: Mvan_4125.
- (2E)-Octadecenoyl-[acp] <=> Octadecanoyl-[acyl-carrier protein]. (2E)-Octadecenoyl-[acp] + NADH + H+ <=> Octadecanoyl-[acyl-carrier protein] + NAD+ (R07765, EC 1.3.1.9, 2.3.1.-). Catalysed by enoyl-[acyl-carrier protein] reductase II: Mvan_5586; fatty acid synthase, bacteria type: Mvan_4125.
- Octadecanoyl-[acyl-carrier protein] => Oleoyl-[acyl-carrier protein]. Octadecanoyl-[acyl-carrier protein] + 2 Reduced ferredoxin + Oxygen + 2 H+ <=> Oleoyl-[acyl-carrier protein] + 2 Oxidized ferredoxin + 2 H2O (R03370, EC 1.14.19.2). Catalysed by acyl-[acyl-carrier protein] desaturase: Mvan_5085, Mvan_5927; acyl-[acyl-carrier protein] desaturase: Mvan_4653.
- Hexadecanoyl-[acp] => Hexadecenoyl-[acyl-carrier protein]. Hexadecanoyl-[acp] + 2 Reduced ferredoxin + Oxygen + 2 H+ <=> Hexadecenoyl-[acyl-carrier protein] + 2 Oxidized ferredoxin + 2 H2O (R08161, EC 1.14.19.2). Catalysed by acyl-[acyl-carrier protein] desaturase: Mvan_5085, Mvan_5927; acyl-[acyl-carrier protein] desaturase: Mvan_4653.
- Hexadecanoyl-[acp] => Palmitoyl-CoA. Hexadecanoyl-[acp] + CoA <=> Palmitoyl-CoA + Acyl-carrier protein (R10700, EC 2.3.1.-). Catalysed by fatty acid synthase, bacteria type: Mvan_4125.
- Long-chain fatty acid => Long-chain acyl-CoA. ATP + Long-chain fatty acid + CoA <=> AMP + Diphosphate + Long-chain acyl-CoA (R00390, EC 6.2.1.3). Catalysed by long-chain-fatty-acid---CoA ligase: Mvan_0943, Mvan_1594, Mvan_3549, Mvan_4256, Mvan_5064.
- Malonyl-CoA + Acetyl-CoA => Long-chain acyl-CoA. Acetyl-CoA + n Malonyl-CoA + n NADPH + n NADH + 2n H+ <=> Long-chain acyl-CoA + n CoA + n CO2 + n NADP+ + n NAD+ + n H2O (R12328, EC 2.3.1.-). Catalysed by fatty acid synthase, bacteria type: Mvan_4125.

Name of this pathway: Fatty acid biosynthesis - Mycolicibacterium vanbaalenii
KEGG pathway mva00061
Class: Metabolism > Lipid metabolism

Modules complete in this genome
- beta-Oxidation, acyl-CoA synthesis (M00086)
- Fatty acid biosynthesis, initiation (M00082)
- Fatty acid biosynthesis, elongation (M00083)
